Glycine, serine and threonine metabolism - Pseudothermotoga hypogea
KEGG pathway phy00260
Organism: Pseudothermotoga hypogea (Prokaryotes > Bacteria > Thermotogota > Pseudothermotoga)
Genes are placed on KEGG's reference pathway by orthology. The organism may not use every step.
Only part of this genome's gene assignments is listed here.
Class: Metabolism > Amino acid metabolism

Glycine cleavage system (module M00621, complete in this genome)
1. Glycine + Lipoylprotein <=> [Protein]-S8-aminomethyldihydrolipoyllysine + CO2 (R03425, EC 1.4.4.2). Catalysed by glycine cleavage system P protein (glycine dehydrogenase) subunit 1: AJ81_03320; glycine cleavage system P protein (glycine dehydrogenase) subunit 2: AJ81_03315.
2. [Protein]-S8-aminomethyldihydrolipoyllysine + Tetrahydrofolate <=> Dihydrolipoylprotein + 5,10-Methylenetetrahydrofolate + Ammonia (R04125, EC 2.1.2.10). Catalysed by glycine cleavage system T protein (aminomethyltransferase): AJ81_03330.
3. Dihydrolipoylprotein => Lipoylprotein. Dihydrolipoylprotein + NAD+ <=> Lipoylprotein + NADH + H+ (R03815, EC 1.8.1.4). Catalysed by dihydrolipoyl dehydrogenase: AJ81_02665.
4. From the substrate of step 2: Glycine + Tetrahydrofolate => Ammonia + 5,10-Methylenetetrahydrofolate. Glycine + Tetrahydrofolate + NAD+ <=> 5,10-Methylenetetrahydrofolate + Ammonia + CO2 + NADH + H+ (R01221, EC 1.4.1.27). Catalysed by glycine cleavage system P protein (glycine dehydrogenase) subunit 1: AJ81_03320; glycine cleavage system P protein (glycine dehydrogenase) subunit 2: AJ81_03315; dihydrolipoyl dehydrogenase: AJ81_02665; glycine cleavage system T protein (aminomethyltransferase): AJ81_03330; glycine cleavage system H protein: AJ81_03325.

Threonine biosynthesis, aspartate => homoserine => threonine (module M00018, partly present)
1. L-Aspartate => 4-Phospho-L-aspartate. ATP + L-Aspartate <=> ADP + 4-Phospho-L-aspartate (R00480, EC 2.7.2.4). Catalysed by bifunctional aspartokinase / homoserine dehydrogenase 1: AJ81_01630.
2. 4-Phospho-L-aspartate => L-Aspartate 4-semialdehyde. L-Aspartate 4-semialdehyde + Orthophosphate + NADP+ <=> 4-Phospho-L-aspartate + NADPH + H+ (R02291, EC 1.2.1.11). Catalysed by aspartate-semialdehyde dehydrogenase: AJ81_01650.
3. L-Aspartate 4-semialdehyde <=> L-Homoserine. L-Homoserine + NAD+ <=> L-Aspartate 4-semialdehyde + NADH + H+ (R01773, EC 1.1.1.3). Catalysed by bifunctional aspartokinase / homoserine dehydrogenase 1: AJ81_01630. Alternatively: L-Homoserine + NADP+ <=> L-Aspartate 4-semialdehyde + NADPH + H+ (R01775, EC 1.1.1.3). Catalysed by bifunctional aspartokinase / homoserine dehydrogenase 1: AJ81_01630.
4. L-Homoserine => O-Phospho-L-homoserine. Reaction R01771.
5. O-Phospho-L-homoserine => L-Threonine. Reaction R01466.

Serine biosynthesis, glycerate-3P => serine (module M00020, partly present)
1. 3-Phospho-D-glycerate <=> 3-Phosphonooxypyruvate. 3-Phospho-D-glycerate + NAD+ <=> 3-Phosphonooxypyruvate + NADH + H+ (R01513, EC 1.1.1.95). Catalysed by D-3-phosphoglycerate dehydrogenase / 2-oxoglutarate reductase: AJ81_05035, AJ81_09340.
2. 3-Phosphonooxypyruvate <=> O-Phospho-L-serine. Reaction R04173.
3. O-Phospho-L-serine => L-Serine. O-Phospho-L-serine + H2O <=> L-Serine + Orthophosphate (R00582, EC 3.1.3.3). Catalysed by phosphoserine phosphatase: AJ81_02285.

Further reactions
- Glycine <=> L-Serine. 5,10-Methylenetetrahydrofolate + Glycine + H2O <=> Tetrahydrofolate + L-Serine (R00945, EC 2.1.2.1). Catalysed by glycine hydroxymethyltransferase: glyA (AJ81_10505).
- L-Serine => Pyruvate. L-Serine <=> Pyruvate + Ammonia (R00220, EC 4.3.1.17, 4.3.1.19). Catalysed by L-serine dehydratase: AJ81_03260, AJ81_03265; threonine dehydratase: AJ81_08490.
- L-Threonine <=> Glycine. L-Threonine <=> Glycine + Acetaldehyde (R00751, EC 4.1.2.48). Catalysed by threonine aldolase: AJ81_04180.
- Glycine <=> L-2-Amino-3-oxobutanoic acid. Acetyl-CoA + Glycine <=> CoA + L-2-Amino-3-oxobutanoic acid (R00371, EC 2.3.1.29). Catalysed by glycine C-acetyltransferase: AJ81_03565.
- Glycine <=> L-Allothreonine. L-Allothreonine <=> Glycine + Acetaldehyde (R06171, EC 4.1.2.48). Catalysed by threonine aldolase: AJ81_04180.
- L-Threonine => 2-Oxobutanoate. L-Threonine <=> 2-Oxobutanoate + Ammonia (R00996, EC 4.3.1.19). Catalysed by threonine dehydratase: AJ81_08490.
- L-Threonine => L-2-Amino-3-oxobutanoic acid. L-Threonine + NAD+ <=> L-2-Amino-3-oxobutanoic acid + NADH + H+ (R01465, EC 1.1.1.103). Catalysed by threonine 3-dehydrogenase: tdh (AJ81_03570).
- L-Serine <=> Hydroxypyruvate. L-Serine + Pyruvate <=> Hydroxypyruvate + L-Alanine (R00585, EC 2.6.1.51). Catalysed by serine---pyruvate transaminase: AJ81_02980.
- L-Serine => L-Tryptophan. L-Serine + Indoleglycerol phosphate <=> L-Tryptophan + D-Glyceraldehyde 3-phosphate + H2O (R02722, EC 4.2.1.20). Catalysed by tryptophan synthase beta chain: AJ81_02515.
- D-Glycerate <=> Hydroxypyruvate. D-Glycerate + NAD+ <=> Hydroxypyruvate + NADH + H+ (R01388, EC 1.1.1.81). Catalysed by hydroxypyruvate reductase: AJ81_02985.
- D-Glycerate <=> Hydroxypyruvate. D-Glycerate + NADP+ <=> Hydroxypyruvate + NADPH + H+ (R01392, EC 1.1.1.81). Catalysed by hydroxypyruvate reductase: AJ81_02985.
- D-Glycerate => 2-Phospho-D-glycerate. D-Glycerate + ATP <=> 2-Phospho-D-glycerate + ADP (R08572, EC 2.7.1.165). Catalysed by glycerate 2-kinase: AJ81_02580.
- 2-Phospho-D-glycerate <=> 3-Phospho-D-glycerate (R01518, EC 5.4.2.12). Catalysed by 2,3-bisphosphoglycerate-independent phosphoglycerate mutase: AJ81_06730.

Modules complete in this genome
- Glycine cleavage system (M00621)
